Organism: Beta vulgaris
Source: MapMan bin assignment (PLAZA 5.0)

Genes assigned to this bin (1):
- EL10Ac1g00515

MapMan bin: Protein translocation > chloroplast > thylakoid membrane SRP insertion system > SRP receptor protein (cpFtsY)
Identifier: 23.1.7.4
Parent bin: Protein translocation > chloroplast > thylakoid membrane SRP insertion system
